UDP-alpha-D-glucuronate biosynthesis in Mycobacterium innocens

Class: Nucleotide-sugar biosynthesis. Proteins placed by automatic annotation (unreviewed entries).

Sub-pathway: UDP-alpha-D-glucuronate from UDP-alpha-D-glucose
Step 1 of 1: UDP-glucose 6-dehydrogenase (EC 1.1.1.22). Genes: rkpK_2 (LAUMK13_00340, A0A498PQV4)
  UDP-alpha-D-glucose + 2 NAD(+) + H2O = UDP-alpha-D-glucuronate + 2 NADH + 3 H(+) [RHEA:23596]
